Organism: Quercus lobata
Source: MapMan bin assignment (PLAZA 5.0)

Genes assigned to this bin (1):
- DNK (P-loop containing nucleoside triphosphate hydrolases superfamily protein)

MapMan bin: Nucleotide metabolism > deoxynucleotides > salvage pathway > multisubstrate deoxyribonucleoside kinase (TK2)
Identifier: 6.3.2.2
Parent bin: Nucleotide metabolism > deoxynucleotides > salvage pathway
